Organism: Microbacterium lushaniae. Proteins placed by automatic annotation (unreviewed entries).

Sub-pathway: 2-amino-4-hydroxy-6-hydroxymethyl-7,8-dihydropteridine diphosphate from 7,8-dihydroneopterin triphosphate
Step 3 of 4: dihydroneopterin aldolase (EC 4.1.2.25). Genes: folB (F6J85_01220, A0A5J5JEB6)
  7,8-dihydroneopterin = 6-hydroxymethyl-7,8-dihydropterin + glycolaldehyde [RHEA:10540]
Step 4 of 4: 2-amino-4-hydroxy-6-hydroxymethyldihydropteridine diphosphokinase (EC 2.7.6.3). Genes: folK (F6J85_01225, A0A5J6L0A1)
  6-hydroxymethyl-7,8-dihydropterin + ATP = (7,8-dihydropterin-6-yl)methyl diphosphate + AMP + H(+) [RHEA:11412]

Sub-pathway: 7,8-dihydrofolate from 2-amino-4-hydroxy-6-hydroxymethyl-7,8-dihydropteridine diphosphate and 4-aminobenzoate
Step 1 of 2: dihydropteroate synthase (EC 2.5.1.15). Genes: folP (F6J85_01215, A0A5J6L054)
  (7,8-dihydropterin-6-yl)methyl diphosphate + 4-aminobenzoate = 7,8-dihydropteroate + diphosphate [RHEA:19949]

Pathway: tetrahydrofolate biosynthesis (cofactor biosynthesis) in Microbacterium lushaniae.
